Organism: Litoreibacter ponti. Proteins placed by automatic annotation (unreviewed entries).

Sub-pathway: succinyl-CoA from propanoyl-CoA
Step 1 of 3: propionyl-CoA carboxylase (EC 6.4.1.3). Genes: C8N43_1303 (A0A2T6BKQ7)
  propanoyl-CoA + hydrogencarbonate + ATP = (S)-methylmalonyl-CoA + ADP + phosphate + H(+) [RHEA:23720]

Pathway: propanoyl-CoA degradation (metabolic intermediate metabolism) in Litoreibacter ponti.
